RNA processing > organelle machinery > RNA modification
Beta vulgaris, MapMan bin assignment (PLAZA 5.0)

Identifier: 16.11.3
Parent bin: RNA processing > organelle machinery
Child terms with annotated genes: RNA processing > organelle machinery > RNA modification > tRNA modification (3); RNA processing > organelle machinery > RNA modification > rRNA methylation (1); RNA processing > organelle machinery > RNA modification > C-to-U RNA editing (56); RNA processing > organelle machinery > RNA modification > A-to-I RNA editing (1)

RNA processing > organelle machinery > RNA modification > tRNA modification (3):
EL10Ac4g10259, EL10Ac4g10275, EL10Ac1g01681

RNA processing > organelle machinery > RNA modification > rRNA methylation (1):
EL10Ac2g03651

RNA processing > organelle machinery > RNA modification > C-to-U RNA editing (56):
EL10Ac1g00553, EL10Ac1g00883, EL10Ac1g01069, EL10Ac1g01474, EL10Ac1g01785, EL10Ac2g02425, EL10Ac2g02834, EL10Ac2g03140, EL10Ac2g04406, EL10Ac2g04582, EL10Ac2g04820, EL10Ac3g05260, EL10Ac3g06328, EL10Ac3g06722, EL10Ac3g06736, EL10Ac3g06739, EL10Ac3g07246, EL10Ac3g07422, EL10Ac3g07457, EL10Ac4g08004, EL10Ac4g08304, EL10Ac4g08354, EL10Ac4g08780, EL10Ac4g08848, EL10Ac4g09139,
EL10Ac4g09370, EL10Ac4g09500, EL10Ac4g09744, EL10Ac4g10291, EL10Ac5g10677, EL10Ac5g10998, EL10Ac5g11132, EL10Ac5g11454, EL10Ac5g11680, EL10Ac6g13129, EL10Ac6g13505, EL10Ac6g13554, EL10Ac6g14064, EL10Ac6g14069, EL10Ac6g14541, EL10Ac6g15338, EL10Ac6g15681, EL10Ac7g15967, EL10Ac7g16080, EL10Ac7g16197, EL10Ac7g16309, EL10Ac7g16834, EL10Ac7g17002, EL10Ac7g17653, EL10Ac7g17880,
EL10Ac8g18608, EL10Ac8g18642, EL10Ac9g20736, EL10Ac9g21554, EL10As6g23650, EL10As7g23753

RNA processing > organelle machinery > RNA modification > A-to-I RNA editing (1):
EL10Ac6g14546
